Organism: Acinetobacter equi. Proteins placed by automatic annotation (unreviewed entries).

Sub-pathway: UMP from uracil
Step 1 of 1: uracil phosphoribosyltransferase (EC 2.4.2.9). Genes: upp (AOY20_00330, A0A0N9VZC3)
  UMP + diphosphate = 5-phospho-alpha-D-ribose 1-diphosphate + uracil [RHEA:13017]

Pathway: UMP biosynthesis via salvage pathway (pyrimidine metabolism) in Acinetobacter equi.
